Thiamine diphosphate biosynthesis in Sinorhizobium fredii NGR234

Class: Cofactor biosynthesis. Proteins placed by automatic annotation (unreviewed entries).

Sub-pathway: thiamine phosphate from 4-amino-2-methyl-5-diphosphomethylpyrimidine and 4-methyl-5-(2-phosphoethyl)-thiazole
Step 1 of 1: thiamine phosphate synthase (EC 2.5.1.3). Genes: NGR_b02900 (C3KNU7)
  4-methyl-5-(2-phosphooxyethyl)-thiazole + 4-amino-2-methyl-5-(diphosphooxymethyl)pyrimidine + H(+) = thiamine phosphate + diphosphate [RHEA:22328]
  2-[(2R,5Z)-2-carboxy-4-methylthiazol-5(2H)-ylidene]ethyl phosphate + 4-amino-2-methyl-5-(diphosphooxymethyl)pyrimidine + 2 H(+) = thiamine phosphate + CO2 + diphosphate [RHEA:47844]
  2-(2-carboxy-4-methylthiazol-5-yl)ethyl phosphate + 4-amino-2-methyl-5-(diphosphooxymethyl)pyrimidine + 2 H(+) = thiamine phosphate + CO2 + diphosphate [RHEA:47848]

Not placed at a step:
Member: D-amino-acid oxidase (EC 1.4.3.3). Genes: NGR_b02920 (C3KNU9)
  a D-alpha-amino acid + O2 + H2O = a 2-oxocarboxylate + H2O2 + NH4(+) [RHEA:21816]
Member: phosphomethylpyrimidine synthase (EC 4.1.99.17). Genes: thiC (NGR_b02930, C3KNV0)
  5-amino-1-(5-phospho-beta-D-ribosyl)imidazole + S-adenosyl-L-methionine = 4-amino-2-methyl-5-(phosphooxymethyl)pyrimidine + CO + 5'-deoxyadenosine + formate + L-methionine + 3 H(+) [RHEA:24840]
Member: thiazole synthase (EC 2.8.1.10). Genes: thiG (NGR_b02910, C3KNU8)
  [ThiS sulfur-carrier protein]-C-terminal-Gly-aminoethanethioate + 2-iminoacetate + 1-deoxy-D-xylulose 5-phosphate = [ThiS sulfur-carrier protein]-C-terminal Gly-Gly + 2-[(2R,5Z)-2-carboxy-4-methylthiazol-5(2H)-ylidene]ethyl phosphate + 2 H2O + H(+) [RHEA:26297]
Other members. Genes: thiD (NGR_b18410, Q6W2I7)
